Organism: Fusobacterium animalis 11_3_2. Proteins placed by automatic annotation (unreviewed entries).

Sub-pathway: UMP from uracil
Step 1 of 1: uracil phosphoribosyltransferase (EC 2.4.2.9). Genes: upp (HMPREF0401_00040, F7KWR9)
  UMP + diphosphate = 5-phospho-alpha-D-ribose 1-diphosphate + uracil [RHEA:13017]

Pathway: UMP biosynthesis via salvage pathway (pyrimidine metabolism) in Fusobacterium animalis 11_3_2.
